A KEGG organism pathway
Organism: Eulemur rufifrons (Bennett's brown lemur) (Eukaryotes > Animals > Mammals > Primates)
The steps and any description are KEGG's general ones. This genome's genes are matched to them by orthology.
Only part of this genome's gene assignments is listed here.

Genes
- SKP1 (138393035): S-phase kinase-associated protein 1 [K03094]
- CSNK2B (138395041): casein kinase II subunit beta [K03115]
- MAX (138395126): Max protein [K04453]
- CREBBP (138394717): E1A/CREB-binding protein [K04498; EC 2.3.1.48]
- EP300 (138397459): E1A/CREB-binding protein [K04498; EC 2.3.1.48]
- TFDP1 (138382852): transcription factor Dp-1 [K04683]
- HDAC1 (138390563): histone deacetylase 1/2 [K06067; EC 3.5.1.98]
- HDAC2 (138395159): histone deacetylase 1/2 [K06067; EC 3.5.1.98]
- UBE2D1 (138376355): ubiquitin-conjugating enzyme E2 D [K06689; EC 2.3.2.23]
- 138378364: ubiquitin-conjugating enzyme E2 D [K06689; EC 2.3.2.23]
- 138388282: ubiquitin-conjugating enzyme E2 D [K06689; EC 2.3.2.23]
- UBE2D2 (138393068): ubiquitin-conjugating enzyme E2 D [K06689; EC 2.3.2.23]
- UBE2D3 (138394010): ubiquitin-conjugating enzyme E2 D [K06689; EC 2.3.2.23]
- YY2 (138378210): transcription factor YY [K09201]
- YY1 (138396424): transcription factor YY [K09201]
- E2F6 (138399678): transcription factor E2F6 [K09390]
- FOXK2 (138392300): forkhead box protein K [K09404]
- FOXK1 (138394154): forkhead box protein K [K09404]
- OGT (138378690): protein O-GlcNAc transferase [K09667; EC 2.4.1.255]
- KDM2A (138385409): F-box and leucine-rich repeat protein 10/11 [K10276; EC 1.14.11.27]
- KDM2B (138401938): F-box and leucine-rich repeat protein 10/11 [K10276; EC 1.14.11.27]
- RNF2 (138375670): E3 ubiquitin-protein ligase RNF1/2 [K10695; EC 2.3.2.27]
- RING1 (138395038): E3 ubiquitin-protein ligase RNF1/2 [K10695; EC 2.3.2.27]
- RBBP4 (138390567): histone-binding protein RBBP4 [K10752]
- EZH2 (138377627): [histone H3]-lysine27 N-trimethyltransferase EZH2 [K11430; EC 2.1.1.356]
- CBX7 (138396269): chromobox protein 7 [K11454]
- CBX8 (138391790): chromobox protein 8 [K11455]
- EED (138383948): polycomb protein EED [K11462]
- SUZ12 (138391346): polycomb protein SUZ12 [K11463]
- SCML1 (138379051): sex comb on midleg-like protein 1 [K11464]
- PHF1 (138395125): PHD finger protein 1 [K11467]
- YAF2 (138396489): YY1-associated factor 2 [K11468]
- RYBP (138386992): RING1 and YY1-binding protein [K11469]
- PCGF6 (138376291): polycomb group RING finger protein 6 [K11470]
- ASXL3 (138383333): additional sex combs-like protein [K11471]
- ASXL2 (138399843): additional sex combs-like protein [K11471]
- ASXL1 (138401140): additional sex combs-like protein [K11471]
- JARID2 (138398613): protein Jumonji [K11478]
- AURKB (138392525): aurora kinase B [K11479; EC 2.7.11.1]
- MTF2 (138389692): metal regulatory transcription factor 2 [K11485]
- PCGF5 (138376176): polycomb group RING finger protein 5 [K11489]
- 138375073: chromobox protein homolog 3-like [K11586]
- 138376426: chromobox protein homolog 3-like isoform X1 [K11586]
- CBX3 (138377440): (RefSeq) chromobox protein homolog 3 isoform X1 [K11586]
- 138379047: chromobox protein homolog 3-like isoform X1 [K11586]
- RBBP7 (138377797): histone-binding protein RBBP7 [K11659]
- DCAF7 (138392190): DDB1- and CUL4-associated factor 7 [K11805]
- USP7 (138394691): ubiquitin carboxyl-terminal hydrolase 7 [K11838; EC 3.4.19.12]
- USP16 (138386149): ubiquitin carboxyl-terminal hydrolase 16/45 [K11844; EC 3.4.19.12]
- USP45 (138395312): ubiquitin carboxyl-terminal hydrolase 16/45 [K11844; EC 3.4.19.12]
- TEX10 (138387439): pre-rRNA-processing protein IPI1 [K14827]
- WDR5B (138386341): COMPASS component SWD3 [K14963]
- WDR5 (138388548): COMPASS component SWD3 [K14963]
- HCFC1 (138378017): host cell factor 1 [K14966]
- EZH1 (138392150): [histone H3]-lysine27 N-trimethyltransferase EZH1 [K17451; EC 2.1.1.356]
- AUTS2 (138394334): autism susceptibility gene 2 protein [K23214]
- MBD5 (138386477): methyl-CpG-binding domain protein 5 [K23219]
- MGA (138393370): MAX gene-associated protein [K23399]
- LCOR (138376177): ligand-dependent corepressor [K26260]
- MBD6 (138397410): methyl-CpG-binding domain protein 6 [K26585]

Name of this pathway: Polycomb repressive complex - Eulemur rufifrons (Bennett's brown lemur)
KEGG pathway eruf03083
Class: Genetic Information Processing > Chromosome
